A KEGG organism pathway
Organism: Comamonas resistens (Prokaryotes > Bacteria > Betaproteobacteria > Comamonas)
Genes are placed on KEGG's reference pathway by orthology. The organism may not use every step.

[Reactions]
UDP-alpha-D-galactose <=> UDP-glucose. UDP-glucose <=> UDP-alpha-D-galactose (R00291, EC 5.1.3.2). Catalysed by UDP-glucose 4-epimerase: QMY55_17275, galE (QMY55_20915).
D-Tagatose 6-phosphate <=> D-Tagatose 1,6-bisphosphate. D-Tagatose 6-phosphate + ATP <=> D-Tagatose 1,6-bisphosphate + ADP (R03236, EC 2.7.1.11). Catalysed by ATP-dependent phosphofructokinase / diphosphate-dependent phosphofructokinase: QMY55_05435.
D-Glucose 1-phosphate <=> UDP-glucose. UTP + D-Glucose 1-phosphate <=> Diphosphate + UDP-glucose (R00289, EC 2.7.7.9). Catalysed by UTP--glucose-1-phosphate uridylyltransferase: galU (QMY55_17660).

Name of this pathway: Galactose metabolism - Comamonas resistens
KEGG pathway crj00052
Class: Metabolism > Carbohydrate metabolism
